Bacterial chemotaxis - Erwinia pyrifoliae DSM 12163
KEGG pathway epr02030
Organism: Erwinia pyrifoliae DSM 12163 (Prokaryotes > Bacteria > Enterobacteria > Erwinia)
Projected from a reference pathway through KEGG orthologs, so not all of it need apply to this organism.
Class: Cellular Processes > Cell motility

Interactions and regulation (reference wiring, genes placed by orthology)
  cheA activates cheY, cheB and cheV by phosphorylation.
  cheB activates and inhibits tar group (tar, tap, tsr, EPYR_03995 [mcp]) and aer by demethylation.
  aer activates the complex of cheW + cheA.
  tar group activates the complex of cheW + cheA.
  cheY acts indirectly on the complex of fliN + fliM + fliG.
  The complex of fliN + fliM + fliG acts indirectly on the complex of motA + motB.
  cheR activates and inhibits tar group and aer by methylation.
  cheZ inhibits cheY by dephosphorylation.
  fliN inhibits cheY by dephosphorylation.
  D-Ribose activates rbsB.
  rbsB activates tsr.
  tsr activates the complex of cheW + cheA.
  Dipeptide activates dppA.
  dppA activates tap.
  tap activates the complex of cheW + cheA.
  Serine activates tsr.

Genes
  tar (EPYR_00532): Methyl-accepting chemotaxis serine transducer [K03406]
  tar (EPYR_01929): Methyl-accepting chemotaxis protein II [K03406]
  tap (EPYR_01953): Methyl-accepting chemotaxis protein III [K03406]
  EPYR_03995: Methyl-accepting chemotaxis serine transducer [K03406]
  tsr (EPYR_00549): Methyl-accepting chemotaxis citrate transducer [K05874]
  tsr (EPYR_01021): Methyl-accepting chemotaxis protein III (MCP-III) (Ribose and galactose chemoreceptor protein), Bacterial chemotaxis sensory transducer, Methyl-accepting chemotaxis protein (MCP) signaling domain [K05874]
  tsr (EPYR_01657): Methyl-accepting chemotaxis citrate transducer (Citrate chemoreceptor protein), Bacterial chemotaxis sensory transducer, Methyl-accepting chemotaxis protein (MCP) signaling domain [K05874]
  tsr (EPYR_01658): Methyl-accepting chemotaxis citrate transducer (Citrate chemoreceptor protein), Bacterial chemotaxis sensory transducer, Methyl-accepting chemotaxis protein (MCP) signaling domain [K05874]
  tsr (EPYR_01659): Methyl-accepting chemotaxis citrate transducer (Citrate chemoreceptor protein), Bacterial chemotaxis sensory transducer, Methyl-accepting chemotaxis protein (MCP) signaling domain [K05874]
  tsr (EPYR_01660): Methyl-accepting chemotaxis citrate transducer (Citrate chemoreceptor protein), Bacterial chemotaxis sensory transducer, Methyl-accepting chemotaxis protein (MCP) signaling domain [K05874]
  tsr (EPYR_00436): Methyl-accepting chemotaxis citrate transducer (Citrate chemoreceptor protein), Bacterial chemotaxis sensory transducer, Methyl-accepting chemotaxis protein (MCP) signaling domain [K05876]
  tap (EPYR_01661): Methyl-accepting chemotaxis protein I [K05877]
  aer (EPYR_03518): Methyl-accepting chemotaxis serine transducer [K03776]
  rbsB (EPYR_00016): D-ribose transport periplasmic binding protein precursor [K10439]
  dppA (EPYR_01936): putative ABC transport system, periplasmic component [K12368]
  dppA (EPYR_03884): putative ABC transport system, periplasmic component [K12368]
  cheA (EPYR_01027): chemotaxis protein CheA [K03407; EC 2.7.13.3]
  cheA (EPYR_01655): chemotaxis protein CheA [K03407; EC 2.7.13.3]
  cheW (EPYR_01028): Chemotaxis protein CheW [K03408]
  cheW (EPYR_01656): Chemotaxis protein cheW [K03408]
  cheY (EPYR_00980): Chemotaxis regulator CheY [K03413]
  cheY (EPYR_01664): Chemotaxis regulator CheY [K03413]
  cheZ (EPYR_00979): Chemotaxis protein CheZ [K03414]
  cheZ (EPYR_01665): Chemotaxis protein CheZ [K03414]
  cheB (EPYR_00981): protein-glutamate methylesterase CheB [K03412; EC 3.1.1.61, 3.5.1.44]
  cheB (EPYR_01663): protein-glutamate methylesterase CheB [K03412; EC 3.1.1.61, 3.5.1.44]
  cheV (EPYR_02267): putative chemotaxis signal transduction protein [K03415]
  cheR (EPYR_00982): chemotaxis protein methyltransferase CheR [K00575; EC 2.1.1.80]
  cheR (EPYR_01662): chemotaxis protein methyltransferase CheR [K00575; EC 2.1.1.80]
  fliG (EPYR_00985): Flagellar motor switch protein FliG [K02410]
  fliG (EPYR_02271): Flagellar motor switch protein FliG [K02410]
  fliM (EPYR_00991): Flagellar motor switch protein FliM [K02416]
  fliM (EPYR_02277): Flagellar motor switch protein FliM [K02416]
  fliN (EPYR_00992): Flagellar motor switch protein FliN [K02417]
  fliN (EPYR_02278): Flagellar motor switch protein FliN [K02417]
  motA (EPYR_01025): Chemotaxis protein motA (Motility protein A) [K02556]
  motA (EPYR_01653): Chemotaxis protein MotA (Motility protein A) [K02556]
  motB (EPYR_01026): Chemotaxis protein motB (Motility protein B) [K02557]
  motB (EPYR_01654): Chemotaxis protein MotB (Motility protein B) [K02557]
